S-adenosyl-L-methionine biosynthesis in Parasitella parasitica

Class: Amino-acid biosynthesis. Proteins placed by automatic annotation (unreviewed entries).

Sub-pathway: S-adenosyl-L-methionine from L-methionine
Step 1 of 1: methionine adenosyltransferase (EC 2.5.1.6). Genes: PARPA_09446.1 scaffold 36645 (A0A0B7NCQ5)
  L-methionine + ATP + H2O = S-adenosyl-L-methionine + phosphate + diphosphate [RHEA:21080]

Not placed at a step:
Other members. Genes: PARPA_01122.1 scaffold 1359 (A0A0B7MY10)
